Pathway: Polyketide sugar unit biosynthesis - Pseudomonas soli
KEGG pathway pmos00523
Organism: Pseudomonas soli (Prokaryotes > Bacteria > other Gammaproteobacteria > Pseudomonas)
Genes are placed on KEGG's reference pathway by orthology. The organism may not use every step.
Only part of this genome's gene assignments is listed here.
Class: Metabolism > Metabolism of terpenoids and polyketides

## dTDP-L-Rha biosynthesis, Glc-1P => dTDP-L-Rha (module M00793, complete in this genome)
Step 1: D-Glucose 1-phosphate => dTDP-glucose. Reaction R02328.
Step 2: dTDP-glucose => dTDP-4-oxo-6-deoxy-D-glucose. dTDP-glucose <=> dTDP-4-oxo-6-deoxy-D-glucose + H2O (R06513, EC 4.2.1.46). Catalysed by dTDP-glucose 4,6-dehydratase: O165_025235.
Step 3: dTDP-4-oxo-6-deoxy-D-glucose <=> dTDP-4-dehydro-beta-L-rhamnose (R06514, EC 5.1.3.13). Catalysed by dTDP-4-dehydrorhamnose 3,5-epimerase: O165_002705.
Step 4: dTDP-4-dehydro-beta-L-rhamnose => dTDP-L-rhamnose. Reaction R02777.

## Modules complete in this genome
dTDP-L-Rha biosynthesis, Glc-1P => dTDP-L-Rha (M00793)
